Organism: Davidia involucrata
Source: MapMan bin assignment (PLAZA 5.0)

Polypeptide (14):
Dinv01224 Dinv12268 Dinv13213 Dinv14043 Dinv23066 Dinv23680 Dinv26977 Dinv28720 Dinv28817 Dinv36784 Dinv37897 Dinv42236 Dinv44574 Dinv44720

Receptor (1):
Dinv22940

Receptor (3):
Dinv22382, Dinv38125, Dinv30607

MapMan bin: Phytohormone action > signalling peptides > CRP (cysteine-rich-peptide) category > EPF/EPFL-peptide activity
Identifier: 11.10.2.3
Parent bin: Phytohormone action > signalling peptides > CRP (cysteine-rich-peptide) category
Child terms with annotated genes: Phytohormone action > signalling peptides > CRP (cysteine-rich-peptide) category > EPF/EPFL-peptide activity > EPF/EPFL-precursor polypeptide (14); Phytohormone action > signalling peptides > CRP (cysteine-rich-peptide) category > EPF/EPFL-peptide activity > ERF-peptide receptor (ER) (1); Phytohormone action > signalling peptides > CRP (cysteine-rich-peptide) category > EPF/EPFL-peptide activity > EPF-peptide receptor (TMM) (3)
